Organism: Solanum lycopersicum
Source: MapMan bin assignment (MapMan store resource 539)

Genes assigned to this bin (1):
- atg6 (beclin 1 protein)

MapMan bin: Protein homeostasis > autophagy > nucleation complexes > regulatory component VPS30/ATG6
Identifier: 19.3.2.2
Parent bin: Protein homeostasis > autophagy > nucleation complexes
